9823 (GEMsforTrophicLevels): Heparan sulfate degradation
Organism: Sus scrofa
30 reactions and 15 genes.

1. HMR_7225, EC 3.2.1.166
   H2O + heparan sulfate proteoglycan → [protein]-L-serine + heparan sulfate, free chain  (lysosome)
   Genes: HPSE or HPSE2

2. HMR_7226, EC 3.1.6.14
   H2O + heparan sulfate, free chain → H+ + heparan sulfate, degradation product 1 + sulfate  (lysosome)
   Genes: GNS

3. HMR_7227, EC 3.10.1.1
   H2O + heparan sulfate, degradation product 1 → H+ + heparan sulfate, degradation product 2 + sulfate  (lysosome)
   Genes: SGSH

4. HMR_7228, EC 2.3.1.78
   acetyl-CoA [cytosol] + heparan sulfate, degradation product 2 [lysosome] → CoA [cytosol] + H+ [lysosome] + heparan sulfate, degradation product 3 [lysosome]
   Genes: LOC100154844 or HGSNAT

5. HMR_7229, EC 3.2.1.50
   H2O + heparan sulfate, degradation product 3 → heparan sulfate, degradation product 4 + N-acetylglucosamine  (lysosome)
   Genes: NAGLU

6. HMR_7230, EC 3.2.1.76
   H2O + heparan sulfate, degradation product 4 → heparan sulfate, degradation product 5 + L-iduronic acid  (lysosome)
   Genes: IDUA

7. HMR_7231, EC 3.1.6.14
   H2O + heparan sulfate, degradation product 5 → H+ + heparan sulfate, degradation product 6 + sulfate  (lysosome)
   Genes: GNS

8. HMR_7232, EC 3.10.1.1
   H2O + heparan sulfate, degradation product 6 → H+ + heparan sulfate, degradation product 7 + sulfate  (lysosome)
   Genes: SGSH

9. HMR_7233, EC 2.3.1.78
   acetyl-CoA [cytosol] + heparan sulfate, degradation product 7 [lysosome] → CoA [cytosol] + H+ [lysosome] + heparan sulfate, degradation product 8 [lysosome]
   Genes: LOC100154844 or HGSNAT

10. HMR_7234, EC 3.2.1.50
   H2O + heparan sulfate, degradation product 8 → heparan sulfate, degradation product 9 + N-acetylglucosamine  (lysosome)
   Genes: NAGLU

11. HMR_7235, EC 3.2.1.31
   H2O + heparan sulfate, degradation product 9 → glucuronate + heparan sulfate, degradation product 10  (lysosome)
   Genes: GUSB or KL or ENSSSCG00000037681

12. HMR_7236
   H2O + heparan sulfate, degradation product 10 → H+ + heparan sulfate, degradation product 11 + sulfate  (lysosome)

13. HMR_7237, EC 3.1.6.14
   H2O + heparan sulfate, degradation product 11 → H+ + heparan sulfate, degradation product 12 + sulfate  (lysosome)
   Genes: GNS

14. HMR_7238, EC 3.10.1.1
   H2O + heparan sulfate, degradation product 12 → H+ + heparan sulfate, degradation product 13 + sulfate  (lysosome)
   Genes: SGSH

15. HMR_7239, EC 2.3.1.78
   acetyl-CoA [cytosol] + heparan sulfate, degradation product 13 [lysosome] → CoA [cytosol] + H+ [lysosome] + heparan sulfate, degradation product 14 [lysosome]
   Genes: LOC100154844 or HGSNAT

16. HMR_7240, EC 3.2.1.50
   H2O + heparan sulfate, degradation product 14 → heparan sulfate, degradation product 15 + N-acetylglucosamine  (lysosome)
   Genes: NAGLU

17. HMR_7241, EC 3.1.6.13
   H2O + heparan sulfate, degradation product 15 → H+ + heparan sulfate, degradation product 16 + sulfate  (lysosome)
   Genes: IDS

18. HMR_7242, EC 3.2.1.76
   H2O + heparan sulfate, degradation product 16 → heparan sulfate, degradation product 17 + L-iduronic acid  (lysosome)
   Genes: IDUA

19. HMR_7243
   H2O + heparan sulfate, degradation product 17 → H+ + heparan sulfate, degradation product 18 + sulfate  (lysosome)

20. HMR_7244, EC 3.10.1.1
   H2O + heparan sulfate, degradation product 18 → H+ + heparan sulfate, degradation product 19 + sulfate  (lysosome)
   Genes: SGSH

21. HMR_7245, EC 2.3.1.78
   acetyl-CoA [cytosol] + heparan sulfate, degradation product 19 [lysosome] → CoA [cytosol] + H+ [lysosome] + heparan sulfate, degradation product 20 [lysosome]
   Genes: LOC100154844 or HGSNAT

22. HMR_7246, EC 3.2.1.50
   H2O + heparan sulfate, degradation product 20 → heparan sulfate, degradation product 21 + N-acetylglucosamine  (lysosome)
   Genes: NAGLU

23. HMR_7247, EC 3.1.6.13
   H2O + heparan sulfate, degradation product 21 → H+ + heparan sulfate, degradation product 22 + sulfate  (lysosome)
   Genes: IDS

24. HMR_7248, EC 3.2.1.76
   H2O + heparan sulfate, degradation product 22 → heparan sulfate, degradation product 23 + L-iduronic acid  (lysosome)
   Genes: IDUA

25. HMR_7249
   H2O + heparan sulfate, degradation product 23 → H+ + heparan sulfate, degradation product 24 + sulfate  (lysosome)

26. HMR_7250, EC 3.2.1.50
   H2O + heparan sulfate, degradation product 24 → heparan sulfate, degradation product 25 + N-acetylglucosamine  (lysosome)
   Genes: NAGLU

27. HMR_7251
   3 H2O + heparan sulfate, degradation product 25 → D-xylose + 2 galactose + glucuronate  (lysosome)

28. HMR_7571, EC 3.2.1.31
   H2O + hyaluronate → glucuronate + hyaluronan degradation product 1  (lysosome)
   Genes: GUSB or KL or ENSSSCG00000037681

29. HMR_7572, EC 3.2.1.52
   H2O + hyaluronan degradation product 1 → hyaluronan biosynthesis, precursor 1 + N-acetylglucosamine  (lysosome)
   Genes: HEXA or HEXB or HEXD

30. HMR_7573
   2 H2O + hyaluronan biosynthesis, precursor 1 → glucuronate + N-acetylglucosamine  (lysosome)
   Genes: GUSB